Pathway: Propanoate metabolism - Methanosphaera sp. ISO3-F5
KEGG pathway meis00640
Organism: Methanosphaera sp. ISO3-F5 (Prokaryotes > Archaea > Methanobacteriota > Methanosphaera)
Genes are placed on KEGG's reference pathway by orthology. The organism may not use every step.
Class: Metabolism > Carbohydrate metabolism

Reactions:
* Propanoyl-CoA <=> Propionyladenylate. Propionyladenylate + CoA <=> AMP + Propanoyl-CoA (R00926, EC 6.2.1.1). Catalysed by acetyl-CoA synthetase: PXD04_05095.
* Propionyladenylate <=> Propanoate. ATP + Propanoate <=> Diphosphate + Propionyladenylate (R01354, EC 6.2.1.1). Catalysed by acetyl-CoA synthetase: PXD04_05095.
* Propanoate <=> Propanoyl-CoA. ATP + Propanoate + CoA <=> ADP + Orthophosphate + Propanoyl-CoA (R00920, EC 6.2.1.13). Catalysed by acetate---CoA ligase (ADP-forming): PXD04_10500.
* Propanoyl-CoA => 2-Oxobutanoate. 2 Oxidized ferredoxin + 2-Oxobutanoate + CoA <=> 2 Reduced ferredoxin + Propanoyl-CoA + CO2 + 2 H+ (R01199, EC 1.2.7.1). Catalysed by pyruvate ferredoxin oxidoreductase alpha subunit: porA (PXD04_05470); pyruvate ferredoxin oxidoreductase beta subunit: porB (PXD04_05475); pyruvate ferredoxin oxidoreductase delta subunit: porD (PXD04_05465); pyruvate ferredoxin oxidoreductase gamma subunit: PXD04_05460.
* Enzyme N6-(dihydrolipoyl)lysine => Enzyme N6-(lipoyl)lysine. Enzyme N6-(dihydrolipoyl)lysine + NAD+ <=> Enzyme N6-(lipoyl)lysine + NADH + H+ (R07618, EC 1.8.1.4). Catalysed by dihydrolipoyl dehydrogenase: PXD04_02245.
* Succinate <=> Succinyl-CoA. ATP + Succinate + CoA <=> ADP + Orthophosphate + Succinyl-CoA (R00405, EC 6.2.1.5). Catalysed by succinyl-CoA synthetase alpha subunit: sucD (PXD04_06490); succinyl-CoA synthetase beta subunit: sucC (PXD04_00140).
